A KEGG organism pathway
Organism: Ewingella americana (Prokaryotes > Bacteria > Enterobacteria > Ewingella)
Genes are placed on KEGG's reference pathway by orthology. The organism may not use every step.

## Reaction sequence 1
(1) Acetyl-CoA + Oxaloacetate <=> Citrate. Citrate + CoA <=> Acetyl-CoA + H2O + Oxaloacetate (R00351, EC 2.3.3.1). Catalysed by citrate synthase: GXP68_14935, GXP68_22320.
(2) Citrate <=> cis-Aconitate. Citrate <=> cis-Aconitate + H2O (R01325, EC 4.2.1.3). Catalysed by aconitate hydratase: acnA (GXP68_08970); aconitate hydratase 2 / 2-methylisocitrate dehydratase: acnB (GXP68_17310).
(3) cis-Aconitate <=> Isocitrate. Isocitrate <=> cis-Aconitate + H2O (R01900, EC 4.2.1.3). Catalysed by aconitate hydratase: acnA; aconitate hydratase 2 / 2-methylisocitrate dehydratase: acnB.
(4) Isocitrate => Glyoxylate. Isocitrate <=> Succinate + Glyoxylate (R00479, EC 4.1.3.1). Catalysed by isocitrate/methylisocitrate lyase: aceA (GXP68_01685).
(5) Acetyl-CoA + Glyoxylate <=> (S)-Malate. (S)-Malate + CoA <=> Acetyl-CoA + H2O + Glyoxylate (R00472, EC 2.3.3.9). Catalysed by malate synthase: aceB (GXP68_01680).
(6) (S)-Malate <=> Oxaloacetate. (S)-Malate + NAD+ <=> Oxaloacetate + NADH + H+ (R00342, EC 1.1.1.37). Catalysed by malate dehydrogenase: mdh (GXP68_19285).

## Further reactions
Acetyl-CoA => Acetoacetyl-CoA. 2 Acetyl-CoA <=> CoA + Acetoacetyl-CoA (R00238, EC 2.3.1.9). Catalysed by acetyl-CoA C-acetyltransferase: GXP68_20060.
2-Phosphoglycolate => Glycolate. 2-Phosphoglycolate + H2O <=> Glycolate + Orthophosphate (R01334, EC 3.1.3.18). Catalysed by phosphoglycolate phosphatase: GXP68_01105.
Hydrogen peroxide => Oxygen. 2 Hydrogen peroxide <=> Oxygen + 2 H2O (R00009, EC 1.11.1.6). Catalysed by catalase: GXP68_13055, katE (GXP68_19985), GXP68_06795.
Glycine => L-Serine. 5,10-Methylenetetrahydrofolate + Glycine + H2O <=> Tetrahydrofolate + L-Serine (R00945, EC 2.1.2.1). Catalysed by glycine hydroxymethyltransferase: GXP68_15640.
Hydroxypyruvate => D-Glycerate. D-Glycerate + NAD+ <=> Hydroxypyruvate + NADH + H+ (R01388, EC 1.1.1.81). Catalysed by glyoxylate/hydroxypyruvate/2-ketogluconate reductase: ghrB (GXP68_00080); glyoxylate/hydroxypyruvate reductase: ghrA (GXP68_09500).
Hydroxypyruvate => D-Glycerate. D-Glycerate + NADP+ <=> Hydroxypyruvate + NADPH + H+ (R01392, EC 1.1.1.79, 1.1.1.81). Catalysed by glyoxylate/hydroxypyruvate/2-ketogluconate reductase: ghrB; glyoxylate/hydroxypyruvate reductase: ghrA.
Glycine => Ammonia. Glycine + Tetrahydrofolate + NAD+ <=> 5,10-Methylenetetrahydrofolate + Ammonia + CO2 + NADH + H+ (R01221, EC 1.4.1.27). Catalysed by glycine cleavage system P protein (glycine dehydrogenase): gcvP (GXP68_02975); dihydrolipoyl dehydrogenase: lpdA (GXP68_17315); glycine cleavage system T protein (aminomethyltransferase): gcvT (GXP68_02965); glycine cleavage system H protein: gcvH (GXP68_02970).
Glyoxylate => 2-Hydroxy-3-oxopropanoate. 2 Glyoxylate <=> 2-Hydroxy-3-oxopropanoate + CO2 (R00013, EC 4.1.1.47). Catalysed by tartronate-semialdehyde synthase: gcl (GXP68_18195).
Oxalate => Formate. Oxalate <=> Formate + CO2 (R00522, EC 4.1.1.2). Catalysed by oxalate decarboxylase: GXP68_12345.
Glycolate <=> Glyoxylate. Glycolate + NADP+ <=> Glyoxylate + NADPH + H+ (R00465, EC 1.1.1.79). Catalysed by glyoxylate/hydroxypyruvate/2-ketogluconate reductase: ghrB; glyoxylate/hydroxypyruvate reductase: ghrA.
L-Glutamate => L-Glutamine. ATP + L-Glutamate + Ammonia <=> ADP + Orthophosphate + L-Glutamine (R00253, EC 6.3.1.2). Catalysed by glutamine synthetase: glnA (GXP68_20990).
Hydroxypyruvate <=> 2-Hydroxy-3-oxopropanoate (R01394, EC 5.3.1.22). Catalysed by hydroxypyruvate isomerase: hyi (GXP68_18200).
D-Glycerate <=> 2-Hydroxy-3-oxopropanoate. D-Glycerate + NAD+ <=> 2-Hydroxy-3-oxopropanoate + NADH + H+ (R01745, EC 1.1.1.60). Catalysed by 2-hydroxy-3-oxopropionate reductase: garR (GXP68_17105).
D-Glycerate <=> 2-Hydroxy-3-oxopropanoate. D-Glycerate + NADP+ <=> 2-Hydroxy-3-oxopropanoate + NADPH + H+ (R01747, EC 1.1.1.60). Catalysed by 2-hydroxy-3-oxopropionate reductase: garR.
D-Glycerate => 2-Phospho-D-glycerate. D-Glycerate + ATP <=> 2-Phospho-D-glycerate + ADP (R08572, EC 2.7.1.165). Catalysed by glycerate 2-kinase: GXP68_17100.
Acetate => Acetyl-CoA. ATP + Acetate + CoA <=> AMP + Diphosphate + Acetyl-CoA (R00235, EC 6.2.1.1). Catalysed by acetyl-CoA synthetase: acs (GXP68_19670).
4-Hydroxy-2-oxoglutarate <=> Pyruvate + Glyoxylate (R00470, EC 4.1.3.42). Catalysed by 2-dehydro-3-deoxyphosphogluconate aldolase / (4S)-4-hydroxy-2-oxoglutarate aldolase: GXP68_09695.
N-Formylderivatives => Formate. N-Formyl-L-glutamate + H2O <=> Formate + L-Glutamate (R00525, EC 3.5.1.68). Catalysed by N-formylglutamate deformylase: hutG (GXP68_10955).
N-Formylderivatives => Formate. 10-Formyltetrahydrofolate + H2O <=> Formate + Tetrahydrofolate (R00944, EC 3.5.1.10). Catalysed by formyltetrahydrofolate deformylase: purU (GXP68_08745).

## Compounds on the reference map, across all species
Oxygen; CO2; Ammonia; Pyruvate; Acetyl-CoA; L-Glutamate; 2-Oxoglutarate; Hydrogen peroxide; Acetate; Oxaloacetate; Glycine; Succinate; Glyoxylate; Formate; L-Glutamine; L-Serine; Succinyl-CoA; Propanoyl-CoA; Glycerone phosphate; Butanoyl-CoA; (S)-Malate; Citrate; Glycolate; Hydroxypyruvate; 3-Phospho-D-glycerate; Oxalate; D-Glycerate; Glycolaldehyde; Isocitrate; Oxalyl-CoA; Acetoacetyl-CoA; cis-Aconitate; meso-Tartaric acid; 2-Phospho-D-glycerate; (S)-Methylmalonyl-CoA; Formyl-CoA; Crotonoyl-CoA; Pentanoyl-CoA; (R,R)-Tartaric acid; Dihydroxyfumarate; 2-Phosphoglycolate; 4-Hydroxy-2-oxoglutarate; 2-Hydroxy-3-oxopropanoate; D-Ribulose 1,5-bisphosphate; (R)-Methylmalonyl-CoA; Ethylene glycol; Mesaconate; 3-Ethylmalate; 3-Oxalomalate; 3-Propylmalate; Formyl phosphate; 2-Hydroxy-3-oxoadipate; 2-Hydroxy-3-oxosuccinate; trans-2,3-Epoxysuccinate; (R)-3-Hydroxybutanoyl-CoA; L-threo-3-Methylaspartate; L-Malyl-CoA; L-erythro-3-Methylmalyl-CoA; 2-Methylfumaryl-CoA; N-Formylderivatives; (2S)-Ethylmalonyl-CoA; (2S)-Methylsuccinyl-CoA; (2R)-Ethylmalonyl-CoA; D-Ribulose 1-phosphate

Name of this pathway: Glyoxylate and dicarboxylate metabolism - Ewingella americana
KEGG pathway eame00630
Class: Metabolism > Carbohydrate metabolism

## Modules complete in this genome
Glyoxylate cycle (M00012)
Glycine cleavage system (M00621)

## Related pathways
Glycolysis / Gluconeogenesis; Citrate cycle (TCA cycle); Pentose phosphate pathway; Ascorbate and aldarate metabolism; Fatty acid degradation; Purine metabolism; Alanine, aspartate and glutamate metabolism; Glycine, serine and threonine metabolism; Pyruvate metabolism; Carbon fixation by Calvin cycle; Vitamin B6 metabolism; Nitrogen metabolism
